Organism: Thiohalocapsa marina. Proteins placed by automatic annotation (unreviewed entries).

Member: D-alanine--D-alanine ligase (EC 6.3.2.4). Genes: ddl (F2Q65_04385, A0A5M8FT07)
  2 D-alanine + ATP = D-alanyl-D-alanine + ADP + phosphate + H(+) [RHEA:11224]
Member: UDP-N-acetylmuramate dehydrogenase (EC 1.3.1.98). Genes: murB (F2Q65_04390, A0A5M8FSI6)
  UDP-N-acetyl-alpha-D-muramate + NADP(+) = UDP-N-acetyl-3-O-(1-carboxyvinyl)-alpha-D-glucosamine + NADPH + H(+) [RHEA:12248]
Member: glutamate racemase (EC 5.1.1.3). Genes: murI (F2Q65_03435, A0A5M8FPX2)
  L-glutamate = D-glutamate [RHEA:12813]
Member: UDP-N-acetylmuramoyl-L-alanine--D-glutamate ligase (EC 6.3.2.9). Genes: murD (F2Q65_04410, A0A5M8FRA3)
  UDP-N-acetyl-alpha-D-muramoyl-L-alanine + D-glutamate + ATP = UDP-N-acetyl-alpha-D-muramoyl-L-alanyl-D-glutamate + ADP + phosphate + H(+) [RHEA:16429]
Member: UDP-N-acetylglucosamine 1-carboxyvinyltransferase (EC 2.5.1.7). Genes: murA (F2Q65_06700, A0A5M8FMG2)
  phosphoenolpyruvate + UDP-N-acetyl-alpha-D-glucosamine = UDP-N-acetyl-3-O-(1-carboxyvinyl)-alpha-D-glucosamine + phosphate [RHEA:18681]
Member: UDP-N-acetylmuramate--L-alanine ligase (EC 6.3.2.8). Genes: murC (F2Q65_04395, A0A5M8FNX0)
  UDP-N-acetyl-alpha-D-muramate + L-alanine + ATP = UDP-N-acetyl-alpha-D-muramoyl-L-alanine + ADP + phosphate + H(+) [RHEA:23372]
Member: UDP-N-acetylmuramoyl-L-alanyl-D-glutamate--2,6-diaminopimelate ligase (EC 6.3.2.13). Genes: murE (F2Q65_04425, A0A5M8FP12)
  UDP-N-acetyl-alpha-D-muramoyl-L-alanyl-D-glutamate + meso-2,6-diaminopimelate + ATP = UDP-N-acetyl-alpha-D-muramoyl-L-alanyl-gamma-D-glutamyl-meso-2,6-diaminopimelate + ADP + phosphate + H(+) [RHEA:23676]
Member: peptidoglycan glycosyltransferase (EC 2.4.99.28). Genes: mrcB (F2Q65_11320, A0A5M8FJ35), pbpC (F2Q65_10060, A0A5M8FJI0), ftsW (F2Q65_04405, A0A5M8FSG0), rodA (F2Q65_02370, A0A5M8FUB0), F2Q65_01235 (A0A5M8FVV4)
  [GlcNAc-(1->4)-Mur2Ac(oyl-L-Ala-gamma-D-Glu-L-Lys-D-Ala-D-Ala)](n)-di-trans,octa-cis-undecaprenyl diphosphate + beta-D-GlcNAc-(1->4)-Mur2Ac(oyl-L-Ala-gamma-D-Glu-L-Lys-D-Ala-D-Ala)-di-trans,octa-cis-undecaprenyl diphosphate = [GlcNAc-(1->4)-Mur2Ac(oyl-L-Ala-gamma-D-Glu-L-Lys-D-Ala-D-Ala)](n+1)-di-trans,octa-cis-undecaprenyl diphosphate + di-trans,octa-cis-undecaprenyl diphosphate + H(+) [RHEA:23708]
Member: UDP-N-acetylmuramoyl-tripeptide--D-alanyl-D-alanine ligase (EC 6.3.2.10). Genes: murF (F2Q65_04420, A0A5M8FRF8)
  D-alanyl-D-alanine + UDP-N-acetyl-alpha-D-muramoyl-L-alanyl-gamma-D-glutamyl-meso-2,6-diaminopimelate + ATP = UDP-N-acetyl-alpha-D-muramoyl-L-alanyl-gamma-D-glutamyl-meso-2,6-diaminopimeloyl-D-alanyl-D-alanine + ADP + phosphate + H(+) [RHEA:28374]
Member: phospho-N-acetylmuramoyl-pentapeptide-transferase (EC 2.7.8.13). Genes: mraY (F2Q65_04415, A0A5M8FP95)
  UDP-N-acetyl-alpha-D-muramoyl-L-alanyl-gamma-D-glutamyl-meso-2,6-diaminopimeloyl-D-alanyl-D-alanine + di-trans,octa-cis-undecaprenyl phosphate = di-trans,octa-cis-undecaprenyl diphospho-N-acetyl-alpha-D-muramoyl-L-alanyl-D-glutamyl-meso-2,6-diaminopimeloyl-D-alanyl-D-alanine + UMP [RHEA:28386]
Member: undecaprenyldiphospho-muramoylpentapeptide beta-N-acetylglucosaminyltransferase (EC 2.4.1.227). Genes: murG (F2Q65_04400, A0A5M8FQ31)
  di-trans,octa-cis-undecaprenyl diphospho-N-acetyl-alpha-D-muramoyl-L-alanyl-D-glutamyl-meso-2,6-diaminopimeloyl-D-alanyl-D-alanine + UDP-N-acetyl-alpha-D-glucosamine = di-trans,octa-cis-undecaprenyl diphospho-[N-acetyl-alpha-D-glucosaminyl-(1->4)]-N-acetyl-alpha-D-muramoyl-L-alanyl-D-glutamyl-meso-2,6-diaminopimeloyl-D-alanyl-D-alanine + UDP + H(+) [RHEA:31227]
Other members. Genes: F2Q65_18960 (A0A5M8FF95), F2Q65_13280 (A0A5M8FH05), murJ (F2Q65_06750, A0A5M8FMU0), F2Q65_05415 (A0A5M8FNK3), ftsI (F2Q65_04430, A0A5M8FPD0), F2Q65_02920 (A0A5M8FRK2), mrdA (F2Q65_02375, A0A5M8FUA9), F2Q65_02355 (A0A5M8FUB7), F2Q65_02330 (A0A5M8FUL7), F2Q65_00865 (A0A5M8FVK0)

Pathway: peptidoglycan biosynthesis (cell wall biogenesis) in Thiohalocapsa marina.
